EMBL GEMs Antarctobacter heliothermus DSM 11445: TCA cycle
Organism: Antarctobacter heliothermus DSM 11445
3 reactions and 4 genes.
The model file names no subsystems; reactions are grouped by the subsystem or pathway that their identifiers have in BiGG, VMH, KEGG or MetaCyc, so a group may be only a fragment of its pathway.

reaction | equation | compartment | EC | gene rule | PMID
Pyruvate carboxylase | ATP + Bicarbonate + Pyruvate -> ADP + H+ + Oxaloacetate + Phosphate | cytosol | 6.4.1.1 | WP_089276107.1 | -
Pyruvate dehydrogenase (dihydrolipoamide dehydrogenase) reversible | Nicotinamide adenine dinucleotide + Dihydrolipoamide -> H+ + Nicotinamide adenine dinucleotide - reduced + Lipoamide | cytosol | 1.8.1.4 | WP_089276705.1 or WP_089278903.1 | -
Oxoglutarate dehydrogenase (lipoamide) | 2-Oxoglutarate + H+ + Lipoamide <-> CO2 + S Succinyldihydrolipoamide | cytosol | 1.2.4.2 | WP_089278899.1 | -